L-arginine degradation via ADI pathway in Micromonospora inyonensis

Class: Amino-acid degradation. Proteins placed by automatic annotation (unreviewed entries).

Sub-pathway: carbamoyl phosphate from L-arginine
Step 1 of 2: arginine deiminase (EC 3.5.3.6). Genes: arcA (GA0074694_1283, A0A1C6REL4)
  L-arginine + H2O = L-citrulline + NH4(+) [RHEA:19597]
